# Protein modification > cysteine disulfide formation > mitochondrion

Organism: Trifolium pratense
Source: MapMan bin assignment (PLAZA 5.0)

Protein modification > cysteine disulfide formation > mitochondrion > sulfhydryl oxidase (ERV1) (2):
TPR.G14598, TPR.G18583

Protein modification > cysteine disulfide formation > mitochondrion > disulfide carrier protein (MIA40) (1):
TPR.G36620

Identifier: 18.12.3
Parent bin: Protein modification > cysteine disulfide formation
Child terms with annotated genes: Protein modification > cysteine disulfide formation > mitochondrion > sulfhydryl oxidase (ERV1) (2); Protein modification > cysteine disulfide formation > mitochondrion > disulfide carrier protein (MIA40) (1)
